Organism: Mus musculus (translated from human by orthology)

Regulation collected from pathway and interaction resources:
- Npvf (Pro-FMRFamide-related neuropeptide VF) activates [this gene product] [CellChatDB, CellTalkDB, Fantom5, Guide2Pharma, HPMR, Ramilowski2015, Wang, connectomeDB2020, iTALK, scConnect; PMID 29106375, 11024015, 12242085, 12421602, 17337079]
- Npff (Pro-FMRFamide-related neuropeptide FF) activates [this gene product] [CellChatDB, CellPhoneDB, CellTalkDB, Fantom5, Guide2Pharma, HPMR, HPRD, Ramilowski2015, SIGNOR, STRING, Wang, connectomeDB2020, iTALK, scConnect; PMID 11024015, 12242085, 12421602, 17011599]
- Ar (Androgen receptor) regulates transcription of [this gene product] [HTRIdb; PMID 20610535]

Target: Npffr1
Identifier: E9Q468